# Brassinosteroid biosynthesis - Populus nigra (Lombardy poplar)
KEGG pathway pnz00905
Organism: Populus nigra (Lombardy poplar) (Eukaryotes > Plants > Eudicots > Willow family)
Genes are placed on KEGG's reference pathway by orthology. The organism may not use every step.
Class: Metabolism > Metabolism of terpenoids and polyketides

[Castasterone biosynthesis, plants, campesterol => castasterone (module M00371, complete in this genome)]
(1) Campesterol => 22alpha-Hydroxy-campesterol. Campesterol + Oxygen + [Reduced NADPH---hemoprotein reductase] <=> 22alpha-Hydroxy-campesterol + [Oxidized NADPH---hemoprotein reductase] + H2O (R07445, EC 1.14.14.178). Catalysed by steroid 22S-hydroxylase: 133672985, 133694172; steroid 22S-hydroxylase: 133682741, 133686308.
(2) 22alpha-Hydroxy-campesterol => (22S)-22-Hydroxycampest-4-en-3-one. 22alpha-Hydroxy-campesterol + [Reduced NADPH---hemoprotein reductase] + Oxygen <=> (22S)-22-Hydroxycampest-4-en-3-one + [Oxidized NADPH---hemoprotein reductase] + 2 H2O (R07446, EC 1.14.19.79). Catalysed by 3beta,22alpha-dihydroxysteroid 3-dehydrogenase: 133695635, 133704919.
(3) (22S)-22-Hydroxycampest-4-en-3-one => 22alpha-Hydroxy-5alpha-campestan-3-one. (22S)-22-Hydroxycampest-4-en-3-one + NADPH + H+ <=> 22alpha-Hydroxy-5alpha-campestan-3-one + NADP+ (R07447, EC 1.3.1.22). Catalysed by steroid 5-alpha-reductase: 133669097, 133677053, 133695285.
(4) 22alpha-Hydroxy-5alpha-campestan-3-one => 3-Dehydro-6-deoxoteasterone. 22alpha-Hydroxy-5alpha-campestan-3-one + [Reduced NADPH---hemoprotein reductase] + Oxygen <=> 3-Dehydro-6-deoxoteasterone + [Oxidized NADPH---hemoprotein reductase] + H2O (R07791, EC 1.14.14.147). Catalysed by 3-epi-6-deoxocathasterone 23-monooxygenase: 133672776; 3-epi-6-deoxocathasterone 23-monooxygenase: 133695780, 133701085.
(5) 3-Dehydro-6-deoxoteasterone <=> 6-Deoxotyphasterol. Reaction R07473. No gene is listed for this step.
(6) 6-Deoxotyphasterol => 6-Deoxocastasterone. 6-Deoxotyphasterol + NADPH + H+ + Oxygen <=> 6-Deoxocastasterone + NADP+ + H2O (R07474, EC 1.14.-.-). Catalysed by typhasterol/6-deoxotyphasterol 2alpha-hydroxylase: 133690547, 133701931.
(7) 6-Deoxocastasterone => 6alpha-Hydroxycastasterone. 6-Deoxocastasterone + Oxygen + [Reduced NADPH---hemoprotein reductase] <=> 6alpha-Hydroxycastasterone + H2O + [Oxidized NADPH---hemoprotein reductase] (R07450, EC 1.14.14.179). Catalysed by brassinosteroid 6-oxygenase: 133670623, 133696644, 133698949.
(8) 6alpha-Hydroxycastasterone => Castasterone. 6alpha-Hydroxycastasterone + Oxygen + [Reduced NADPH---hemoprotein reductase] <=> Castasterone + 2 H2O + [Oxidized NADPH---hemoprotein reductase] (R07451, EC 1.14.14.179). Catalysed by brassinosteroid 6-oxygenase: 133670623, 133696644, 133698949.

[Further reactions]
- Campest-4-en-3-one => 5alpha-Campestan-3-one. Campest-4-en-3-one + NADPH + H+ <=> 5alpha-Campestan-3-one + NADP+ (R07429, EC 1.3.1.22). Catalysed by steroid 5-alpha-reductase: 133669097, 133677053, 133695285.
- 5alpha-Campestan-3-one => 22alpha-Hydroxy-5alpha-campestan-3-one. 5alpha-Campestan-3-one + Oxygen + [Reduced NADPH---hemoprotein reductase] <=> 22alpha-Hydroxy-5alpha-campestan-3-one + [Oxidized NADPH---hemoprotein reductase] + H2O (R07453, EC 1.14.14.178). Catalysed by steroid 22S-hydroxylase: 133672985, 133694172; steroid 22S-hydroxylase: 133682741, 133686308.
- 6-Deoxocathasterone => 6-Deoxoteasterone. 6-Deoxocathasterone + Oxygen <=> 6-Deoxoteasterone + H2O (R07448, EC 1.14.-.-). Catalysed by 3-epi-6-deoxocathasterone 23-monooxygenase: 133672776; 3-epi-6-deoxocathasterone 23-monooxygenase: 133695780, 133701085.
- 3-Dehydro-6-deoxoteasterone => 3-Dehydroteasterone. 3-Dehydro-6-deoxoteasterone + 2 Oxygen + 2 [Reduced NADPH---hemoprotein reductase] <=> 3-Dehydroteasterone + 3 H2O + 2 [Oxidized NADPH---hemoprotein reductase] (R07457, EC 1.14.14.179). Catalysed by brassinosteroid 6-oxygenase: 133670623, 133696644, 133698949.
- Typhasterol => Castasterone. Typhasterol + NADPH + H+ + Oxygen <=> Castasterone + NADP+ + H2O (R07470, EC 1.14.-.-). Catalysed by typhasterol/6-deoxotyphasterol 2alpha-hydroxylase: 133690547, 133701931.
- Brassinolide <=> 26-Hydroxybrassinolide (R09762, EC 1.14.-.-). Catalysed by PHYB activation tagged suppressor 1: 133688961.
- Castasterone <=> 26-Hydroxycastasterone (R09761, EC 1.14.-.-). Catalysed by PHYB activation tagged suppressor 1: 133688961.
- 6-Deoxoteasterone => Teasterone. 6-Deoxoteasterone + 2 Oxygen + 2 [Reduced NADPH---hemoprotein reductase] <=> Teasterone + 3 H2O + 2 [Oxidized NADPH---hemoprotein reductase] (R07455, EC 1.14.14.179). Catalysed by brassinosteroid 6-oxygenase: 133670623, 133696644, 133698949.
- 6-Deoxoteasterone <=> 3-Dehydro-6-deoxoteasterone. 6-Deoxoteasterone + [Reduced NADPH---hemoprotein reductase] + Oxygen <=> 3-Dehydro-6-deoxoteasterone + [Oxidized NADPH---hemoprotein reductase] + 2 H2O (R12965, EC 1.14.19.79). Catalysed by 3beta,22alpha-dihydroxysteroid 3-dehydrogenase: 133695635, 133704919.
- 3-epi-6-Deoxocathasterone => 6-Deoxotyphasterol. 3-epi-6-Deoxocathasterone + [Reduced NADPH---hemoprotein reductase] + Oxygen <=> 6-Deoxotyphasterol + [Oxidized NADPH---hemoprotein reductase] + H2O (R07792, EC 1.14.14.147). Catalysed by 3-epi-6-deoxocathasterone 23-monooxygenase: 133672776; 3-epi-6-deoxocathasterone 23-monooxygenase: 133695780, 133701085.
- 6-Deoxotyphasterol => Typhasterol. 6-Deoxotyphasterol + 2 Oxygen + 2 [Reduced NADPH---hemoprotein reductase] <=> Typhasterol + 3 H2O + 2 [Oxidized NADPH---hemoprotein reductase] (R07458, EC 1.14.14.179). Catalysed by brassinosteroid 6-oxygenase: 133670623, 133696644, 133698949.
- Campestanol => 6-Deoxocathasterone. Campestanol + Oxygen + [Reduced NADPH---hemoprotein reductase] <=> 6-Deoxocathasterone + [Oxidized NADPH---hemoprotein reductase] + H2O (R07454, EC 1.14.14.178). Catalysed by steroid 22S-hydroxylase: 133672985, 133694172; steroid 22S-hydroxylase: 133682741, 133686308.
- 6-Oxocampestanol => Cathasterone. 6-Oxocampestanol + Oxygen + NADPH <=> Cathasterone + NADP+ + H2O (R07430, EC 1.14.13.-). Catalysed by steroid 22S-hydroxylase: 133672985, 133694172.
- Cathasterone => Teasterone. Cathasterone + Oxygen + Reduced acceptor <=> Teasterone + H2O + Acceptor (R07431, EC 1.14.-.-). Catalysed by 3-epi-6-deoxocathasterone 23-monooxygenase: 133672776; 3-epi-6-deoxocathasterone 23-monooxygenase: 133695780, 133701085.
- Campest-4-en-3-one => (22S)-22-Hydroxycampest-4-en-3-one. Campest-4-en-3-one + Oxygen + [Reduced NADPH---hemoprotein reductase] <=> (22S)-22-Hydroxycampest-4-en-3-one + [Oxidized NADPH---hemoprotein reductase] + H2O (R07452, EC 1.14.14.178). Catalysed by steroid 22S-hydroxylase: 133672985, 133694172; steroid 22S-hydroxylase: 133682741, 133686308.
- (22S)-22-Hydroxycampest-4-en-3-one => (22R,23R)-22,23-Dihydroxy-campest-4-en-3-one. (22S)-22-Hydroxycampest-4-en-3-one + [Reduced NADPH---hemoprotein reductase] + Oxygen <=> (22R,23R)-22,23-Dihydroxy-campest-4-en-3-one + [Oxidized NADPH---hemoprotein reductase] + H2O (R07787, EC 1.14.14.147). Catalysed by 3-epi-6-deoxocathasterone 23-monooxygenase: 133672776; 3-epi-6-deoxocathasterone 23-monooxygenase: 133695780, 133701085.
- 22alpha-Hydroxy-campesterol => (22R,23R)-22,23-Dihydroxycampesterol. 22alpha-Hydroxy-campesterol + [Reduced NADPH---hemoprotein reductase] + Oxygen <=> (22R,23R)-22,23-Dihydroxycampesterol + [Oxidized NADPH---hemoprotein reductase] + H2O (R07786, EC 1.14.14.147). Catalysed by 3-epi-6-deoxocathasterone 23-monooxygenase: 133672776; 3-epi-6-deoxocathasterone 23-monooxygenase: 133695780, 133701085.

[Modules complete in this genome]
- Castasterone biosynthesis, plants, campesterol => castasterone (M00371)
